EMBL GEMs Cryobacterium flavum CGMCC 1 11215: Arginine and proline metabolism
Organism: Cryobacterium flavum CGMCC 1 11215
26 reactions and 34 genes.
The model file names no subsystems; reactions are grouped by the subsystem or pathway that their identifiers have in BiGG, VMH, KEGG or MetaCyc, so a group may be only a fragment of its pathway.

reaction | equation | compartment | EC | gene rule | PMID
ACODA: Acetylornithine deacetylase | N2-Acetyl-L-ornithine + H2O -> Acetate + Ornithine | cytosol | 3.5.1.16 | WP_092339852.1 | -
OCBT: Ornithine carbamoyltransferase | Carbamoyl phosphate + Ornithine <-> L-Citrulline + H+ + Phosphate | cytosol | 2.1.3.3 | WP_092341078.1 | -
ARGSS: Argininosuccinate synthase | L-Aspartate + ATP + L-Citrulline -> AMP + N(omega)-(L-Arginino)succinate + H+ + Diphosphate | cytosol | 6.3.4.5 | WP_092341079.1 | -
ARGSL: Argininosuccinate lyase | N(omega)-(L-Arginino)succinate <-> L-Arginine + Fumarate | cytosol | 4.3.2.1 | WP_092341080.1 | -
ORNCD: Ornithine cyclodeaminase | Ornithine -> Ammonium + L-Proline | cytosol | 4.3.1.12 | WP_092339663.1 or WP_092342340.1 | -
PROD2: Proline dehydrogenase | FAD + L-Proline -> 1-Pyrroline-5-carboxylate + FADH2 + H+ | cytosol | 1.5.99.8 | WP_092338460.1 or WP_092338812.1 | -
P5CD: 1-pyrroline-5-carboxylate dehydrogenase | 1-Pyrroline-5-carboxylate + 2 H2O + NAD+ -> L-Glutamate + H+ + NADH | cytosol | 1.5.1.12 | WP_092338460.1 or WP_092338812.1 | -
ACGS: N-acetylglutamate synthase | Acetyl-CoA + L-Glutamate -> N-Acetyl-L-glutamate + CoA + H+ | cytosol | 2.3.1.1 | WP_092341075.1 or WP_092341785.1 | -
ACGK: Acetylglutamate kinase | N-Acetyl-L-glutamate + ATP -> N-Acetyl-L-glutamyl 5-phosphate + ADP | cytosol | 2.7.2.8 | WP_092341076.1 | -
AGPR: N-acetyl-g-glutamyl-phosphate reductase | N-Acetyl-L-glutamate 5-semialdehyde + NADP+ + Phosphate <-> N-Acetyl-L-glutamyl 5-phosphate + H+ + NADPH | cytosol | 1.2.1.38 | WP_092341074.1 | -
ACOTA: Acetylornithine transaminase | N2-Acetyl-L-ornithine + 2-Oxoglutarate <-> N-Acetyl-L-glutamate 5-semialdehyde + L-Glutamate | cytosol | 2.6.1.11 | WP_092338135.1 or WP_092341077.1 | -
NACODA: N-acetylornithine deacetylase | N-Acetyl-L-glutamate 5-semialdehyde + H2O -> Acetate + L-Glutamate 5-semialdehyde | cytosol | - | WP_092339852.1 | -
G5SADs: L-glutamate 5-semialdehyde dehydratase (spontaneous) | L-Glutamate 5-semialdehyde -> 1-Pyrroline-5-carboxylate + H+ + H2O | cytosol | - | none (spontaneous) | -
P5CR: Pyrroline-5-carboxylate reductase | 1-Pyrroline-5-carboxylate + 2 H+ + NADPH -> NADP+ + L-Proline | cytosol | 1.5.1.2 | WP_092340497.1 | -
P5CRx: Pyrroline-5-carboxylate reductase(nadh) | 1-Pyrroline-5-carboxylate + 2 H+ + NADH -> NAD+ + L-Proline | cytosol | 1.5.99.8 | WP_092340497.1 | -
GLU5K: Glutamate 5-kinase | ATP + L-Glutamate -> ADP + L-Glutamate 5-phosphate | cytosol | 2.7.2.11 | WP_092339969.1 or WP_092339970.1 | -
G5SD: Glutamate-5-semialdehyde dehydrogenase | L-Glutamate 5-phosphate + H+ + NADPH -> L-Glutamate 5-semialdehyde + NADP+ + Phosphate | cytosol | 1.2.1.41 | WP_092339971.1 | -
G5SD2: Glutamate 5 semialdehyde dehydrogenase | L-Glutamate 5-phosphate + H+ + NADH -> L-Glutamate 5-semialdehyde + NAD+ + Phosphate | cytosol | 1.2.1.41 | WP_092339971.1 | -
ORNTA: Ornithine transaminase | 2-Oxoglutarate + Ornithine -> L-Glutamate + L-Glutamate 5-semialdehyde | cytosol | 2.6.1.13 | WP_092338818.1 | -
AGMT: Agmatinase | Agmatine + H2O -> Putrescine + Urea | cytosol | 3.5.3.11 | WP_092338783.1 or WP_092340591.1 | -
PTRCTA: Putrescine Transaminase | 2-Oxoglutarate + Putrescine -> 4-Aminobutanal + L-Glutamate | cytosol | 2.6.1.82 | WP_092339653.1 | -
ABUTD: Aminobutyraldehyde dehydrogenase | 4-Aminobutanal + H2O + NAD+ -> 4-Aminobutanoate + 2 H+ + NADH | cytosol | 1.2.1.3 | WP_092340881.1 or WP_092340947.1 | -
ABTA: 4-aminobutyrate transaminase | 4-Aminobutanoate + 2-Oxoglutarate -> L-Glutamate + Succinic semialdehyde | cytosol | 2.6.1.19 | WP_092339653.1 or WP_092339900.1 | -
SSALx: Succinate-semialdehyde dehydrogenase (NAD) | H2O + NAD+ + Succinic semialdehyde -> 2 H+ + NADH + Succinate | cytosol | 1.2.1.24 | WP_092339091.1 or WP_092339652.1 or WP_092340428.1 or WP_092342149.1 | -
SSALy: Succinate-semialdehyde dehydrogenase (NADP) | H2O + NADP+ + Succinic semialdehyde -> 2 H+ + NADPH + Succinate | cytosol | 1.2.1.79 | WP_092338460.1 or WP_092339073.1 or WP_092339091.1 or WP_092339652.1 or WP_092340428.1 or WP_092341304.1 or WP_092341901.1 or WP_092342149.1 | -
CBPS: Carbamoyl-phosphate synthase (glutamine-hydrolysing) | 2 ATP + L-Glutamine + H2O + Bicarbonate -> 2 ADP + Carbamoyl phosphate + L-Glutamate + 2 H+ + Phosphate | cytosol | 6.3.5.5 | WP_092340065.1 or WP_092340066.1 | -

Genes: WP_092339653.1, WP_092339900.1, WP_092340881.1, WP_092340947.1, WP_092341076.1, WP_092341075.1, WP_092341785.1, WP_092339852.1, WP_092338135.1, WP_092341077.1, WP_092338783.1, WP_092340591.1, WP_092341074.1, WP_092341080.1, WP_092341079.1, WP_092340065.1, WP_092340066.1, WP_092339971.1, WP_092339969.1, WP_092339970.1, WP_092341078.1, WP_092339663.1, WP_092342340.1, WP_092338818.1, WP_092338460.1, WP_092338812.1, WP_092340497.1, WP_092339091.1, WP_092339652.1, WP_092340428.1, WP_092342149.1, WP_092339073.1, WP_092341304.1, WP_092341901.1